L-proline degradation into L-glutamate in Deinococcus humi

Class: Amino-acid degradation. Proteins placed by automatic annotation (unreviewed entries).

Sub-pathway: L-glutamate from L-proline
Step 1 of 2: proline dehydrogenase (EC 1.5.5.2). Genes: HNQ08_000107 (A0A7W8NC76)
  L-proline + a quinone = (S)-1-pyrroline-5-carboxylate + a quinol + H(+) [RHEA:23784]
